Organism: Saliniradius amylolyticus. Proteins placed by automatic annotation (unreviewed entries).

Member: thymidylate synthase (EC 2.1.1.45). Genes: thyA (HMF8227_00549, A0A2S2E063)
  dUMP + (6R)-5,10-methylene-5,6,7,8-tetrahydrofolate = 7,8-dihydrofolate + dTMP [RHEA:12104]

Pathway: dTTP biosynthesis (pyrimidine metabolism) in Saliniradius amylolyticus.
